A KEGG organism pathway
Organism: Tepidanaerobacter acetatoxydans Re1 (Prokaryotes > Bacteria > Clostridia > Tepidanaerobacter)
Genes are placed on KEGG's reference pathway by orthology. The organism may not use every step.
Only part of this genome's gene assignments is listed here.

Genes:
secA (TepiRe1_0888): translocase binding subunit (ATPase) [K03070; EC 7.4.2.8]
secD (TepiRe1_1291): preprotein translocase subunit SecD [K03072]
TepiRe1_2329: Preprotein translocase, SecE subunit [K03073]
secF (TepiRe1_1292): preprotein translocase subunit SecF [K03074]
secG (TepiRe1_2121): preprotein translocase subunit SecG [K03075]
secY (TepiRe1_0222): preprotein translocase subunit SecY [K03076]
ffh (TepiRe1_1308): signal recognition particle-like (SRP) GTPase [K03106; EC 3.6.5.4]
ftsY (TepiRe1_1306): fused signal recognition particle receptor [K03110]
yidC (TepiRe1_2849): YidC/Oxa1 family membrane protein insertase [K03217]

The pathway described above: Bacterial secretion system - Tepidanaerobacter acetatoxydans Re1
KEGG pathway tae03070
Class: Environmental Information Processing > Membrane transport
